Organism: Homo sapiens

Predicted complexes listed under this subunit:
[this subunit], LRIG3 [hu.MAP3]

Subunit: LRRN2